Pathway: Cornified envelope formation - Rasiella rasia
KEGG pathway mgel04382
Organism: Rasiella rasia (Prokaryotes > Bacteria > Bacteroidota > Rasiella)
Derived from the reference map by orthology, which does not show that the pathway is active here.
Only part of this genome's gene assignments is listed here.
Class: Organismal Systems > Development and regeneration

Genes
G5B37_11200: aromatic amino acid lyase [K01745; EC 4.3.1.3]
